L-kynurenine degradation in Pipistrellus kuhlii

Class: Amino-acid degradation. Proteins placed by automatic annotation (unreviewed entries).

Sub-pathway: L-alanine and anthranilate from L-kynurenine
Step 1 of 1: kynureninase (EC 3.7.1.3). Genes: KYNU (mPipKuh1_007400, A0A7J7XUV6)
  3-hydroxy-L-kynurenine + H2O = 3-hydroxyanthranilate + L-alanine + H(+) [RHEA:25143]
  L-kynurenine + H2O = anthranilate + L-alanine + H(+) [RHEA:16813]

Sub-pathway: kynurenate from L-kynurenine
Step 1 of 2: kynurenine--oxoglutarate transaminase (EC 2.6.1.7); cysteine-S-conjugate beta-lyase (EC 4.4.1.13); kynurenine--glyoxylate transaminase (EC 2.6.1.63). Genes: mPipKuh1_007398 (A0A7J8A776)
  L-kynurenine + 2-oxoglutarate = kynurenate + L-glutamate + H2O [RHEA:65560]
  an S-substituted L-cysteine + H2O = a thiol + pyruvate + NH4(+) [RHEA:18121]
  L-kynurenine + glyoxylate = kynurenate + glycine + H2O [RHEA:65896]
  3-hydroxy-L-kynurenine + glyoxylate = xanthurenate + glycine + H2O [RHEA:65900]
